Pyruvate fermentation in Aminicella lysinilytica

Class: Fermentation. Proteins placed by automatic annotation (unreviewed entries).

Sub-pathway: formate from pyruvate
Step 1 of 1: formate C-acetyltransferase (EC 2.3.1.54). Genes: EV211_10580 (A0A4R6QA11)
  formate + acetyl-CoA = pyruvate + CoA [RHEA:11844]
